A KEGG organism pathway
Organism: Allobranchiibius sp. GilTou73 (Prokaryotes > Bacteria > Actinomycetota > Allobranchiibius)
Projected from a reference pathway through KEGG orthologs, so not all of it need apply to this organism.

Genes
LVQ62_00275: ligase [K01934; EC 6.3.3.2]
LVQ62_08600: serine hydroxymethyltransferase [K00600; EC 2.1.2.1]
LVQ62_09525: thymidylate synthase [K00560; EC 2.1.1.45]

Name of this pathway: Folate transport and metabolism - Allobranchiibius sp. GilTou73
KEGG pathway alx04981
Class: Organismal Systems > Digestive system
